A KEGG organism pathway
Organism: Limosilactobacillus reuteri SD2112 (Prokaryotes > Bacteria > Bacilli > Limosilactobacillus)
Derived from the reference map by orthology, which does not show that the pathway is active here.

## Reactions
- Phosphatidate => CDP-diacylglycerol. CTP + Phosphatidate <=> Diphosphate + CDP-diacylglycerol (R01799, EC 2.7.7.41). Catalysed by phosphatidate cytidylyltransferase: cdsA (HMPREF0538_21944).
- 1,2-Diacyl-sn-glycerol => Phosphatidate. ATP + 1,2-Diacyl-sn-glycerol <=> ADP + Phosphatidate (R02240, EC 2.7.1.107). Catalysed by diacylglycerol kinase (ATP): HMPREF0538_20546.
- sn-Glycero-3-phosphocholine => sn-Glycerol 3-phosphate + Choline. sn-Glycero-3-phosphocholine + H2O <=> Choline + sn-Glycerol 3-phosphate (R01030, EC 3.1.4.46). Catalysed by glycerophosphoryl diester phosphodiesterase: HMPREF0538_21209.
- sn-Glycerol 3-phosphate <=> Glycerone phosphate. sn-Glycerol 3-phosphate + NAD+ <=> Glycerone phosphate + NADH + H+ (R00842, EC 1.1.1.94). Catalysed by glycerol-3-phosphate dehydrogenase (NAD(P)+): gpsA (HMPREF0538_21582).
- 1-Acyl-sn-glycerol 3-phosphate => Phosphatidate. Phosphatidate + CoA <=> 1-Acyl-sn-glycerol 3-phosphate + Acyl-CoA (R02241, EC 2.3.1.51). Catalysed by 1-acyl-sn-glycerol-3-phosphate acyltransferase: HMPREF0538_21935.
- sn-Glycerol 3-phosphate <=> Glycerone phosphate. sn-Glycerol 3-phosphate + NADP+ <=> Glycerone phosphate + NADPH + H+ (R00844, EC 1.1.1.94). Catalysed by glycerol-3-phosphate dehydrogenase (NAD(P)+): gpsA.
- sn-Glycerol 3-phosphate => 1-Acyl-sn-glycerol 3-phosphate. Acyl phosphate + sn-Glycerol 3-phosphate <=> 1-Acyl-sn-glycerol 3-phosphate + Orthophosphate (R12241, EC 2.3.1.275). Catalysed by acyl phosphate:glycerol-3-phosphate acyltransferase: plsY (HMPREF0538_22039).
- sn-Glycero-3-phosphoethanolamine => Ethanolamine + sn-Glycerol 3-phosphate. sn-Glycero-3-phosphoethanolamine + H2O <=> Ethanolamine + sn-Glycerol 3-phosphate (R01470, EC 3.1.4.46). Catalysed by glycerophosphoryl diester phosphodiesterase: HMPREF0538_21209.
- CDP-diacylglycerol => Phosphatidylglycerophosphate. CDP-diacylglycerol + sn-Glycerol 3-phosphate <=> CMP + Phosphatidylglycerophosphate (R01801, EC 2.7.8.5). Catalysed by CDP-diacylglycerol---glycerol-3-phosphate 3-phosphatidyltransferase: pgsA (HMPREF0538_21749).
- Phosphatidylglycerol => Cardiolipin. 2 Phosphatidylglycerol <=> Cardiolipin + Glycerol (R07390, EC 2.7.8.-). Catalysed by cardiolipin synthase A/B: HMPREF0538_20983, HMPREF0538_21193.

Name of this pathway: Glycerophospholipid metabolism - Limosilactobacillus reuteri SD2112
KEGG pathway lru00564
Class: Metabolism > Lipid metabolism
